XMP biosynthesis via de novo pathway in Cohnella zeiphila

Class: Purine metabolism. Proteins placed by automatic annotation (unreviewed entries).

Sub-pathway: XMP from IMP
Step 1 of 1: IMP dehydrogenase (EC 1.1.1.205). Genes: guaB (H7C18_24110, A0A7X0SSC8)
  IMP + NAD(+) + H2O = XMP + NADH + H(+) [RHEA:11708]
